Betaine biosynthesis via choline pathway in Helicocarpus griseus UAMH5409

Class: Amine and polyamine biosynthesis. Proteins placed by automatic annotation (unreviewed entries).

Sub-pathway: betaine aldehyde from choline (monooxygenase route)
Step 1 of 1: choline monooxygenase (EC 1.14.15.7). Genes: AJ79_04666 (A0A2B7XS35)
  choline + 2 reduced [2Fe-2S]-[ferredoxin] + O2 + 2 H(+) = betaine aldehyde hydrate + 2 oxidized [2Fe-2S]-[ferredoxin] + H2O [RHEA:17769]
